Chorismate biosynthesis in Daejeonella rubra

Class: Metabolic intermediate biosynthesis. Proteins placed by automatic annotation (unreviewed entries).

Sub-pathway: chorismate from D-erythrose 4-phosphate and phosphoenolpyruvate
Step 3 of 7: 3-dehydroquinate dehydratase (EC 4.2.1.10). Genes: aroQ (SAMN05421813_12350, A0A1G9W3R7)
  3-dehydroquinate = 3-dehydroshikimate + H2O [RHEA:21096]
Step 5 of 7: shikimate kinase (EC 2.7.1.71). Genes: aroK (SAMN05421813_11170, A0A1G9SXV8)
  shikimate + ATP = 3-phosphoshikimate + ADP + H(+) [RHEA:13121]
Step 6 of 7: 3-phosphoshikimate 1-carboxyvinyltransferase (EC 2.5.1.19). Genes: aroA (SAMN05421813_11722, A0A1G9UNJ6)
  3-phosphoshikimate + phosphoenolpyruvate = 5-O-(1-carboxyvinyl)-3-phosphoshikimate + phosphate [RHEA:21256]
Step 7 of 7: chorismate synthase (EC 4.2.3.5). Genes: aroC (SAMN05421813_11721, A0A1G9UNQ3)
  5-O-(1-carboxyvinyl)-3-phosphoshikimate = chorismate + phosphate [RHEA:21020]
